Folate biosynthesis - Minisyncoccus archaeiphilus
KEGG pathway marw00790
Organism: Minisyncoccus archaeiphilus (Prokaryotes > Bacteria > Bacteria incertae sedis > Minisyncoccus)
The steps and any description are KEGG's general ones. This genome's genes are matched to them by orthology.
Only part of this genome's gene assignments is listed here.
Class: Metabolism > Metabolism of cofactors and vitamins

[Reactions]
* 7,8-Dihydroneopterin 3'-triphosphate => Dihydroneopterin phosphate. 7,8-Dihydroneopterin 3'-triphosphate + H2O <=> Dihydroneopterin phosphate + Diphosphate (R04638, EC 3.6.1.67). Catalysed by dihydroneopterin triphosphate diphosphatase: MNSC_12010.
